L-isoleucine biosynthesis in Mahella australiensis 50-1 BON

Class: Amino-acid biosynthesis. Proteins placed by automatic annotation (unreviewed entries).

Sub-pathway: 2-oxobutanoate from pyruvate
Step 1 of 3: (R)-citramalate synthase (EC 2.3.3.21). Genes: Mahau_2778 (F3ZZQ8)
  pyruvate + acetyl-CoA + H2O = (3R)-citramalate + CoA + H(+) [RHEA:19045]

Sub-pathway: L-isoleucine from 2-oxobutanoate
Step 1 of 4: acetolactate synthase (EC 2.2.1.6). Genes: Mahau_2274 (F3ZVP8), Mahau_2781 (F3ZZR1)
  2 pyruvate + H(+) = (2S)-2-acetolactate + CO2 [RHEA:25249]
Step 2 of 4: ketol-acid reductoisomerase (NADP(+)) (EC 1.1.1.86); ketol-acid reductoisomerase [NAD(P)(+)] (EC 1.1.1.383). Genes: ilvC (Mahau_2780, F3ZZR0)
  (2R)-2,3-dihydroxy-3-methylbutanoate + NADP(+) = (2S)-2-acetolactate + NADPH + H(+) [RHEA:22068]
  (2R,3R)-2,3-dihydroxy-3-methylpentanoate + NADP(+) = (S)-2-ethyl-2-hydroxy-3-oxobutanoate + NADPH + H(+) [RHEA:13493]
Step 3 of 4: dihydroxy-acid dehydratase (EC 4.2.1.9). Genes: ilvD (Mahau_0213, F3ZWJ6)
  (2R)-2,3-dihydroxy-3-methylbutanoate = 3-methyl-2-oxobutanoate + H2O [RHEA:24809]
  (2R,3R)-2,3-dihydroxy-3-methylpentanoate = (S)-3-methyl-2-oxopentanoate + H2O [RHEA:27694]
Step 4 of 4: branched-chain-amino-acid transaminase (EC 2.6.1.42). Genes: ilvE (Mahau_0212, F3ZWJ5)
  L-valine + 2-oxoglutarate = 3-methyl-2-oxobutanoate + L-glutamate [RHEA:24813]
  L-leucine + 2-oxoglutarate = 4-methyl-2-oxopentanoate + L-glutamate [RHEA:18321]
  L-isoleucine + 2-oxoglutarate = (S)-3-methyl-2-oxopentanoate + L-glutamate [RHEA:24801]
